Arginine and proline metabolism in Candida dubliniensis (strain CD36 / ATCC MYA-646 / CBS 7987 / NCPF 3949 / NRRL Y-17841)
Subsystem of Path2Models BMID000000140230, a genome-scale metabolic model of Candida dubliniensis (strain CD36 / ATCC MYA-646 / CBS 7987 / NCPF 3949 / NRRL Y-17841). It holds 47 reactions and 35 genes.
The model assigns no subsystems; reactions are grouped by the KEGG pathway of their KEGG reaction, so a group may be only a fragment of its pathway. Arrows are two-way because the pipeline did not curate directions.

- L-argininium(1+) + fumarate(2-) ⇌ (N(omega)-L-arginino)succinate(1-) in the intracellular. 2-(Nomega-L-arginino)succinate arginine-lyase (fumarate-forming) (EC 4.3.2.1), encoded by ARG4 [CD36_73220]. KEGG R01086.
- H(+) + diphosphate(3-) + AMP + (N(omega)-L-arginino)succinate(1-) ⇌ L-citrulline zwitterion + ATP + L-aspartate(1-) in the intracellular. L-Citrulline:L-aspartate ligase (AMP-forming) (EC 6.3.4.5), encoded by ARG1 [CD36_25720]. KEGG R01954.
- H(+) + L-citrulline zwitterion + phosphate ⇌ L-ornithinium(1+) + carbamoyl phosphate(2-) in the intracellular. Carbamoyl-phosphate:L-ornithine carbamoyltransferase (EC 2.1.3.3), encoded by ARG3 [CD36_63830]. KEGG R01398.
- H2O + L-argininium(1+) ⇌ L-ornithinium(1+) + urea in the intracellular. L-Arginine amidinohydrolase (EC 3.5.3.1), encoded by CAR1 [CD36_54130]. KEGG R00551.
- L-ornithinium(1+) + N-acetyl-L-glutamate(2-) ⇌ N(2)-acetyl-L-ornithine zwitterion + L-glutamate in the intracellular. N2-Acetyl-L-ornithine:L-glutamate N-acetyltransferase (EC 2.3.1.35), encoded by ECM42 [CD36_71970]. KEGG R02282.
- 2-oxoglutarate + N(2)-acetyl-L-ornithine zwitterion ⇌ 2-acetamido-5-oxopentanoate + L-glutamate in the intracellular. N2-Acetyl-L-ornithine:2-oxoglutarate aminotransferase (EC 2.6.1.11), encoded by ARG8 [CD36_44690]. KEGG R02283.
- H(+) + N-acetyl-L-gamma-glutamyl phosphate(3-) + NADPH ⇌ 2-acetamido-5-oxopentanoate + NADP(+) + phosphate in the intracellular. N-acetyl-L-glutamate-5-semialdehyde:NADP+ 5-oxidoreductase (phosphrylating) (EC 1.2.1.38), encoded by ARG5,6 [CD36_08760]. KEGG R03443.
- H2O + NADP(+) + L-glutamate ⇌ H(+) + NH4(+) + 2-oxoglutarate + NADPH in the intracellular. L-Glutamate:NADP+ oxidoreductase (deaminating) (EC 1.4.1.13, 1.4.1.2, 1.4.1.3, 1.4.1.4), encoded by GDH3 [CD36_45660] or GLT1 [CD36_06130] or GDH2 [CD36_22140] or AAT22 [CD36_41200]. KEGG R00248.
- H2O + NAD(+) + L-glutamate ⇌ H(+) + NADH(2-) + NH4(+) + 2-oxoglutarate in the intracellular. L-glutamate:NAD+ oxidoreductase (deaminating) (EC 1.4.1.2, 1.4.1.3, 1.4.1.4), encoded by GDH2 [CD36_22140] or GDH3 [CD36_45660] or GLT1 [CD36_06130] or AAT22 [CD36_41200]. KEGG R00243.
- L-ornithinium(1+) + 2-oxoglutarate ⇌ L-glutamic 5-semialdehyde zwitterion + L-glutamate in the intracellular. L-Ornithine:2-oxo-acid aminotransferase (EC 2.6.1.13), encoded by CAR2 [CD36_40230]. KEGG R00667.
- H2O + L-glutamic 5-semialdehyde zwitterion + NAD(+) ⇌ 2 H(+) + NADH(2-) + L-glutamate in the intracellular. L-Glutamate 5-semialdehyde:NAD+ oxidoreductase (EC 1.5.1.12), encoded by PUT2 [CD36_54480]. KEGG R00245.
- H(+) + L-glutamine zwitterion + ADP + phosphate ⇌ NH4(+) + ATP + L-glutamate in the intracellular. L-Glutamate:ammonia ligase (ADP-forming) (EC 6.3.1.2), encoded by GLN1 [CD36_30510]. KEGG R00253.
- 2 H2O + (S)-1-pyrroline-5-carboxylate + NAD(+) ⇌ H(+) + NADH(2-) + L-glutamate in the intracellular. (S)-1-pyrroline-5-carboxylate:NAD+ oxidoreductase (EC 1.5.1.-, 1.5.1.12), encoded by PUT2 [CD36_54480]. KEGG R00707.
- 2 H2O + (S)-1-pyrroline-5-carboxylate + NADP(+) ⇌ H(+) + NADPH + L-glutamate in the intracellular. (S)-1-pyrroline-5-carboxylate:NADP+ oxidoreductase (EC 1.5.1.12), encoded by PUT2 [CD36_54480]. KEGG R00708.
- H(+) + CoA + N-acetyl-L-glutamate(2-) ⇌ acetyl-CoA(4-) + L-glutamate in the intracellular. acetyl-CoA:L-glutamate N-acetyltransferase (EC 2.1.4.1, 2.3.1.1), encoded by ARG2 [CD36_04750] or ECM42 [CD36_71970]. KEGG R00259.
- 2-oxoglutarate + 4-hydroxy-L-glutamate(1-) ⇌ L-glutamate + D-4-hydroxy-2-oxoglutarate in the intracellular. L-erythro-4-hydroxyglutamate:2-oxoglutarate aminotransferase (EC 2.6.1.1, 2.6.1.23), encoded by AAT1 [CD36_19740] or AAT21 [CD36_33240] or AAT22 [CD36_41200]. KEGG R05052.
- 4-hydroxy-L-glutamate(1-) + oxaloacetate ⇌ D-4-hydroxy-2-oxoglutarate + D-aspartate(1-) in the intracellular. D-Aspartate:2-oxoglutarate aminotransferase (EC 2.6.1.21), encoded by AAT1 [CD36_19740] or AAT21 [CD36_33240] or AAT22 [CD36_41200]. KEGG R05053.
- ATP + L-glutamate ⇌ L-gamma-glutamyl phosphate(2-) + ADP in the intracellular. ATP:L-glutamate 5-phosphotransferase (EC 2.7.2.11), encoded by PRO1 [CD36_35390]. KEGG R00239.
- H(+) + L-gamma-glutamyl phosphate(2-) + NADPH ⇌ L-glutamic 5-semialdehyde zwitterion + NADP(+) + phosphate in the intracellular. L-glutamate-5-semialdehyde:NADP+ 5-oxidoreductase (phosphorylating) (EC 1.2.1.41), encoded by PRO2 [CD36_87140]. KEGG R03313.
- 2 H(+) + (S)-1-pyrroline-5-carboxylate + NADPH ⇌ L-proline + NADP(+) in the intracellular. L-Proline:NADP+ 5-oxidoreductase (EC 1.5.1.2), encoded by PRO3 [CD36_40310] or PUT1 [CD36_52370]. KEGG R01251.
- H(+) + H(+) + NADPH + 1-pyrroline-3-hydroxy-5-carboxylate ⇌ NADP(+) + trans-4-hydroxy-L-proline zwitterion in the intracellular. trans-4-Hydroxy-L-proline:NADP+ 5-oxidoreductase (EC 1.5.1.12, 1.5.1.2), encoded by PRO3 [CD36_40310]. KEGG R03293.
- H(+) + H(+) + NADH(2-) + 1-pyrroline-3-hydroxy-5-carboxylate ⇌ NAD(+) + trans-4-hydroxy-L-proline zwitterion in the intracellular. trans-4-Hydroxy-L-proline:NAD+ 5-oxidoreductase (EC 1.5.1.12, 1.5.1.2), encoded by PRO3 [CD36_40310]. KEGG R03291.
- H(+) + FADH2 + 1-pyrroline-3-hydroxy-5-carboxylate ⇌ trans-4-hydroxy-L-proline zwitterion + FAD in the intracellular. trans-4-Hydroxy-L-proline:(acceptor) oxidoreductase (EC 1.5.-.-, 1.5.1.12, 1.5.99.8), encoded by PRO3 [CD36_40310]. KEGG R03295.
- H(+) + H(+) + NADH(2-) + (S)-1-pyrroline-5-carboxylate ⇌ L-proline + NAD(+) in the intracellular. L-Proline:NAD+ 5-oxidoreductase (EC 1.5.1.2, 1.5.99.8), encoded by PRO3 [CD36_40310] or PUT1 [CD36_52370]. KEGG R01248.
- 2 H2O + NAD(+) + 1-pyrroline-3-hydroxy-5-carboxylate ⇌ H(+) + NADH(2-) + 4-hydroxy-L-glutamate(1-) in the intracellular. L-1-Pyrroline-3-hydroxy-5-carboxylate:NAD+ oxidoreductase (EC 1.5.1.-, 1.5.1.12), encoded by PUT2 [CD36_54480]. KEGG R04444.
- 2 H2O + NADP(+) + 1-pyrroline-3-hydroxy-5-carboxylate ⇌ H(+) + 4-hydroxy-L-glutamate(1-) + NADPH in the intracellular. L-1-Pyrroline-3-hydroxy-5-carboxylate:NADP+ oxidoreductase (EC 1.5.1.12), encoded by PUT2 [CD36_54480]. KEGG R04445.
- H2O + L-4-hydroxyglutamate semialdehyde + NAD(+) ⇌ 2 H(+) + NADH(2-) + 4-hydroxy-L-glutamate(1-) in the intracellular. L-erythro-4-Hydroxyglutamate:NAD+ oxidoreductase (EC 1.5.1.12, 1.5.99.8), encoded by PUT2 [CD36_54480] or PUT1 [CD36_52370]. KEGG R05051.
- H2O + 4-ammoniobutanal + NAD(+) ⇌ 2 H(+) + NADH(2-) + 4-aminobutanoate in the intracellular. 4-aminobutanal:NAD+ 1-oxidoreductase (EC 1.2.1.-, 1.2.1.19, 1.2.1.3), encoded by ALD5 [CD36_17740]. KEGG R02549.
- H2O + 4-ammoniobutanal + NADP(+) ⇌ 2 H(+) + 4-aminobutanoate + NADPH in the intracellular. 4-Aminobutyraldehyde:NAD+ oxidoreductase (EC 1.2.1.3), encoded by ALD5 [CD36_17740]. KEGG R01986.
- 2 H(+) + NADH(2-) + 4-acetamidobutanoate ⇌ 4-acetamidobutanal + H2O + NAD(+) in the intracellular. N4-Acetylaminobutanal:NAD+ oxidoreductase (EC 1.2.1.3), encoded by ALD5 [CD36_17740]. KEGG R05050.
- H(+) + AH2 + (S)-1-pyrroline-5-carboxylate ⇌ L-proline + an oxidized electron acceptor in the intracellular. L-proline:(acceptor) oxidoreductase (EC 1.5.99.8), encoded by PUT1 [CD36_52370] or PRO3 [CD36_40310]. KEGG R01253.
- H2O + L-glutamine zwitterion ⇌ NH4(+) + L-glutamate in the intracellular. L-Glutamine amidohydrolase (EC 1.4.1.13, 1.4.7.1, 3.5.1.2, 3.5.1.38, 4.3.3.6, 6.3.5.4, 6.3.5.5), encoded by GLN1 [CD36_30510]. KEGG R00256.
- H2O + 4-guanidiniumylbutanamide(1+) ⇌ 4-guanidinobutanoic acid zwitterion + NH4(+) in the intracellular. 4-Guanidinobutanamide amidohydrolase (EC 3.5.1.4), encoded by CD36_62950 or CD36_71510 or CD36_72580. KEGG R03180.
- 3 H(+) + urea-1-carboxylate + H2O ⇌ 2 CO(2) + 2 NH4(+) in the intracellular. urea-1-carboxylate amidohydrolase (EC 3.5.1.54), encoded by DUR1,2 [CD36_04410]. KEGG R00005.
- H(+) + S-adenosyl-L-methionine ⇌ CO(2) + S-adenosylmethioninaminium in the intracellular. S-adenosyl-L-methionine carboxy-lyase [(5-deoxy-5-adenosyl)(3-aminopropyl)methylsulfonium-forming] (EC 4.1.1.50), encoded by SPE2 [CD36_50700]. KEGG R00178.
- H(+) + spermidine(3+) + 5'-S-methyl-5'-thioadenosine ⇌ putrescine + S-adenosylmethioninaminium in the intracellular. S-adenosylmethioninamine:putrescine 3-aminopropyltransferase (EC 2.5.1.16), encoded by SPE3 [CD36_21250]. KEGG R01920.
- H(+) + 5'-S-methyl-5'-thioadenosine + spermine(4+) ⇌ spermidine(3+) + S-adenosylmethioninaminium in the intracellular. S-adenosylmethioninamine:spermidine 3-aminopropyltransferase (EC 2.5.1.16, 2.5.1.22), encoded by SPE3 [CD36_21250]. KEGG R02869.
- H2O + dioxygen + spermine(4+) ⇌ spermidine(3+) + hydrogen peroxide + 3-ammoniopropanal in the intracellular. spermidine:oxygen oxidoreductase (spermidine-forming) (EC 1.5.3.13, 1.5.3.16, 1.5.3.17), encoded by CD36_41930. KEGG R09076.
- putrescine + hydrogen peroxide + 3-ammoniopropanal ⇌ spermidine(3+) + H2O + dioxygen in the intracellular. spermidine:oxygen oxidoreductase (3-aminopropanal-forming) (EC 1.5.3.13, 1.5.3.17), encoded by CD36_41930. KEGG R09077.
- H(+) + hydrogen peroxide + 1-pyrroline-2-carboxylate ⇌ dioxygen + D-proline zwitterion in the intracellular. D-Proline:oxygen oxidoreductase (EC 1.4.3.3), encoded by DAO1 [CD36_03420] or IFG3 [CD36_50460]. KEGG R02894.
- H(+) + 4-hydroxy-1-pyrroline-2-carboxylate + hydrogen peroxide ⇌ cis-4-hydroxy-D-proline zwitterion + dioxygen in the intracellular. cis-4-Hydroxy-D-proline:oxygen oxidoreductase (deaminating) (EC 1.4.3.3), encoded by DAO1 [CD36_03420] or IFG3 [CD36_50460]. KEGG R04221.
- H2O + agmatinium(2+) ⇌ urea + putrescine in the intracellular. Agmatine amidinohydrolase (EC 3.5.3.11), encoded by CD36_61780 or AFP99 [CD36_84150]. KEGG R01157.
- H(+) + L-ornithinium(1+) ⇌ putrescine + CO(2) in the intracellular. L-ornithine carboxy-lyase (putrescine-forming) (EC 4.1.1.17), encoded by SPE1 [CD36_00660]. KEGG R00670.
- H(+) + urea-1-carboxylate + ADP + phosphate ⇌ urea + ATP + bicarbonate in the intracellular. Urea:carbon-dioxide ligase (ADP-forming) (EC 6.3.4.6), encoded by DUR1,2 [CD36_04410]. KEGG R00774.
- H(+) + creatinine + H2O ⇌ NH4(+) + N-methylhydantoin in the intracellular. Creatinine iminohydrolase (EC 3.5.4.1, 3.5.4.21), encoded by FCA1 [CD36_60530]. KEGG R02922.
- H2O + N(2)-acetyl-L-ornithine zwitterion ⇌ L-ornithinium(1+) + acetate in the intracellular. N2-Acetyl-L-ornithine amidohydrolase (EC 3.5.1.14, 3.5.1.16), encoded by ECM42 [CD36_71970]. KEGG R00669.
- ATP + N-acetyl-L-glutamate(2-) ⇌ N-acetyl-L-gamma-glutamyl phosphate(3-) + ADP in the intracellular. ATP:N-acetyl-L-glutamate 5-phosphotransferase (EC 2.7.2.8), encoded by ARG5,6 [CD36_08760]. KEGG R02649.